# CROCC
Organism: Homo sapiens
Evidence: text mining, prediction, high-throughput screens or automatic expansion of pathway diagrams; not curated as such by hand
Identifier: Q5TZA2
Protein name: Rootletin

Text-mined or predicted regulation:
E2F1 (Transcription factor E2F1) regulates transcription of CROCC [PAZAR, DoRothEA confidence D; PMID 21310950]
E2F4 (Transcription factor E2F4) regulates transcription of CROCC [PAZAR, DoRothEA confidence D; PMID 21247883]
ETS1 (Protein C-ets-1) regulates transcription of CROCC [PAZAR, DoRothEA confidence D; PMID 20019798]
TP53 (Cellular tumor antigen p53) regulates transcription of CROCC [PAZAR, DoRothEA confidence D; PMID 21394211]
Transcription factors without a cited paper, each regulates transcription of CROCC: ASCL1, BHLHE22, FLI1, KLF9, ZKSCAN1, ZNF92 [ReMap, DoRothEA confidence D]; CEBPA, CTCF, ESR1, FOS, FOXA1, GATA3, SPI1, STAT1, ZNF263 [PAZAR, DoRothEA confidence D]; EGR1, TFAP2C [HOCOMOCO, PAZAR, DoRothEA confidence C]; PRDM14 [PAZAR, ReMap, DoRothEA confidence B]; SNAI2 [HOCOMOCO, ReMap, DoRothEA confidence C]